A KEGG organism pathway
Organism: Pirellula sp. SH-Sr6A (Prokaryotes > Bacteria > Planctomycetota > Pirellula)
Projected from a reference pathway through KEGG orthologs, so not all of it need apply to this organism.

[Reactions]
* (Z)-But-2-ene-1,2,3-tricarboxylate <=> (2S,3R)-3-Hydroxybutane-1,2,3-tricarboxylate. (2S,3R)-3-Hydroxybutane-1,2,3-tricarboxylate <=> (Z)-But-2-ene-1,2,3-tricarboxylate + H2O (R04425, EC 4.2.1.99). Catalysed by aconitate hydratase A / 2-methylisocitrate dehydratase: acoA (VN12_09225).
* Propanoyl-CoA <=> Propionyladenylate. Propionyladenylate + CoA <=> AMP + Propanoyl-CoA (R00926, EC 6.2.1.1). Catalysed by acetyl-CoA synthetase: acs (VN12_00700).
* Propionyladenylate <=> Propanoate. ATP + Propanoate <=> Diphosphate + Propionyladenylate (R01354, EC 6.2.1.1). Catalysed by acetyl-CoA synthetase: acs.
* Propanoyl phosphate <=> Propanoyl-CoA. Propanoyl-CoA + Orthophosphate <=> Propanoyl phosphate + CoA (R00921, EC 2.3.1.8). Catalysed by putative phosphotransacetylase: pduL (VN12_07490).
* Enzyme N6-(dihydrolipoyl)lysine => Enzyme N6-(lipoyl)lysine. Enzyme N6-(dihydrolipoyl)lysine + NAD+ <=> Enzyme N6-(lipoyl)lysine + NADH + H+ (R07618, EC 1.8.1.4). Catalysed by dihydrolipoyl dehydrogenase: lpdA (VN12_08960), lpd (VN12_09535).
* Propanoate <=> Propanoyl phosphate. ATP + Propanoate <=> ADP + Propanoyl phosphate (R01353, EC 2.7.2.1). Catalysed by acetate kinase: ackA_1 (VN12_07475), pduW (VN12_10030), ackA_2 (VN12_13515).
* beta-Alanine <=> 3-Oxopropanoate. beta-Alanine + 2-Oxoglutarate <=> 3-Oxopropanoate + L-Glutamate (R00908, EC 2.6.1.19). Catalysed by 4-aminobutyrate aminotransferase / (S)-3-amino-2-methylpropionate transaminase / 5-aminovalerate transaminase: davT (VN12_18395).
* Acetyl-CoA => Malonyl-CoA. ATP + Acetyl-CoA + HCO3- <=> ADP + Orthophosphate + Malonyl-CoA (R00742, EC 6.4.1.2). Catalysed by acetyl-CoA carboxylase, biotin carboxylase subunit: accC (VN12_15570); acetyl-CoA carboxylase carboxyl transferase subunit alpha: accA (VN12_18700); acetyl-CoA carboxylase carboxyl transferase subunit beta: accD (VN12_07425); acetyl-CoA carboxylase biotin carboxyl carrier protein: accB (VN12_15575).
* Succinate <=> Succinyl-CoA. ATP + Succinate + CoA <=> ADP + Orthophosphate + Succinyl-CoA (R00405, EC 6.2.1.5). Catalysed by succinyl-CoA synthetase alpha subunit: sucD_2 (VN12_25925); succinyl-CoA synthetase beta subunit: sucC (VN12_25920).
* 2-Hydroxybutanoic acid <=> 2-Oxobutanoate. 2-Hydroxybutanoic acid + NAD+ <=> 2-Oxobutanoate + NADH + H+ (R01000, EC 1.1.1.27). Catalysed by L-lactate dehydrogenase: ldh (VN12_07440).

[Compounds on the reference map, across all species]
Acetyl-CoA; Succinate; Thiamin diphosphate; Malonyl-CoA; Succinyl-CoA; beta-Alanine; Propanoyl-CoA; 2-Oxobutanoate; Glycerone phosphate; Propanoate; (S)-Lactate; 3-Oxopropanoate; (S)-Lactaldehyde; Propanal; Acrylic acid; Methylglyoxal; Propane-1,2-diol; (S)-Methylmalonyl-CoA; Propynoate; Lactoyl-CoA; Propenoyl-CoA; 3-Hydroxypropanoate; (R)-Methylmalonyl-CoA; Methylmalonate; 2-Methylcitrate; beta-Alanyl-CoA; Propanoyl phosphate; (Z)-But-2-ene-1,2,3-tricarboxylate; (2S,3R)-3-Hydroxybutane-1,2,3-tricarboxylate; Hydroxyacetone; 3-Hydroxypropionyl-CoA; Propane-1-ol; Propionyladenylate; 2-Hydroxybutanoic acid; 3-Oxopropionyl-CoA; (S)-Methylmalonate semialdehyde; Enzyme N6-(lipoyl)lysine; Enzyme N6-(dihydrolipoyl)lysine; 2-(alpha-Hydroxypropyl)thiamine diphosphate; Enzyme N6-(S-propyldihydrolipoyl)lysine; 2-Methyl-trans-aconitate

Name of this pathway: Propanoate metabolism - Pirellula sp. SH-Sr6A
KEGG pathway pir00640
Class: Metabolism > Carbohydrate metabolism

[Related pathways]
* Glycolysis / Gluconeogenesis; Citrate cycle (TCA cycle); Glycine, serine and threonine metabolism; Cysteine and methionine metabolism; Valine, leucine and isoleucine degradation; beta-Alanine metabolism; Pyruvate metabolism; C5-Branched dibasic acid metabolism; Pantothenate and CoA biosynthesis
